Solute transport > carrier-mediated transport > APC superfamily
Ostreococcus lucimarinus, MapMan bin assignment (Mercator4 X4, Ensembl Plants 39)

Identifier: 24.2.3
Parent bin: Solute transport > carrier-mediated transport
Child terms with annotated genes: Solute transport > carrier-mediated transport > APC superfamily > SulP family (1); Solute transport > carrier-mediated transport > APC superfamily > NCS-1 family (1); Solute transport > carrier-mediated transport > APC superfamily > AAAP family (1); Solute transport > carrier-mediated transport > APC superfamily > APC family (1); Solute transport > carrier-mediated transport > APC superfamily > BOR borate transporter (2); Solute transport > carrier-mediated transport > APC superfamily > DUR proton:urea symporter (1); Solute transport > carrier-mediated transport > APC superfamily > HAAAP-type aromatic amino acid transporter (3); Solute transport > carrier-mediated transport > APC superfamily > NRAMP metal cation transporter (1)

Solute transport > carrier-mediated transport > APC superfamily > SulP family (1):
- OSTLU_50753 (SulP family transporter: sulfate)

Solute transport > carrier-mediated transport > APC superfamily > NCS-1 family (1):
OSTLU_49824

Solute transport > carrier-mediated transport > APC superfamily > AAAP family (1):
OSTLU_45915

Solute transport > carrier-mediated transport > APC superfamily > APC family (1):
OSTLU_43398

Solute transport > carrier-mediated transport > APC superfamily > BOR borate transporter (2):
OSTLU_36876 OSTLU_38528

Solute transport > carrier-mediated transport > APC superfamily > DUR proton:urea symporter (1):
Dur3

Solute transport > carrier-mediated transport > APC superfamily > HAAAP-type aromatic amino acid transporter (3):
OSTLU_47852, OSTLU_10137, OSTLU_42458

Solute transport > carrier-mediated transport > APC superfamily > NRAMP metal cation transporter (1):
- NRAMP1
